7,8-dihydroneopterin triphosphate biosynthesis in Bisgaardia hudsonensis

Class: Cofactor biosynthesis. Proteins placed by automatic annotation (unreviewed entries).

Sub-pathway: 7,8-dihydroneopterin triphosphate from GTP
Step 1 of 1: GTP cyclohydrolase I (EC 3.5.4.16). Genes: folE (EV697_102228, A0A4R2N1A9)
  GTP + H2O = 7,8-dihydroneopterin 3'-triphosphate + formate + H(+) [RHEA:17473]
